Oxidative phosphorylation in Halorhabdus utahensis DSM 12940

Class: Energy metabolism. Proteins placed by automatic annotation (unreviewed entries).

Other members. Genes: Huta_0042 (C7NNK3)
